A KEGG organism pathway
Organism: Streptomyces mobaraensis (Prokaryotes > Bacteria > Actinomycetota > Streptomyces)
Genes are placed on KEGG's reference pathway by orthology. The organism may not use every step.
Only part of this genome's gene assignments is listed here.

[Reaction sequence 1]
(1) Ammonia => L-Glutamine. ATP + L-Glutamate + Ammonia <=> ADP + Orthophosphate + L-Glutamine (R00253, EC 6.3.1.2). Catalysed by glutamine synthetase: J7W19_05780, glnA (J7W19_08725), glnA (J7W19_08875), J7W19_20400, J7W19_30665.
(2) L-Glutamine => Carbamoyl phosphate. 2 ATP + L-Glutamine + HCO3- + H2O <=> 2 ADP + Orthophosphate + L-Glutamate + Carbamoyl phosphate (R00575, EC 6.3.5.5). Catalysed by carbamoyl-phosphate synthase large subunit: carB (J7W19_04915); carbamoyl-phosphate synthase small subunit: carA (J7W19_04920).
(3) Carbamoyl phosphate => L-Citrulline. Carbamoyl phosphate + L-Ornithine <=> Orthophosphate + L-Citrulline (R01398, EC 2.1.3.3). Catalysed by ornithine carbamoyltransferase: argF (J7W19_00545), argF (J7W19_24795), argF (J7W19_31755).
(4) L-Citrulline => N-(L-Arginino)succinate. ATP + L-Citrulline + L-Aspartate <=> AMP + Diphosphate + N-(L-Arginino)succinate (R01954, EC 6.3.4.5). Catalysed by argininosuccinate synthase: J7W19_05375.
(5) N-(L-Arginino)succinate => L-Arginine. N-(L-Arginino)succinate <=> Fumarate + L-Arginine (R01086, EC 4.3.2.1). Catalysed by argininosuccinate lyase: argH (J7W19_05370).
(6) L-Arginine => CO2 + Ammonia. L-Arginine + 2 H2O <=> L-Ornithine + CO2 + 2 Ammonia (R13308, EC 3.5.3.27). Catalysed by arginine dihydrolase: J7W19_00310, J7W19_09295.

[Reaction sequence 2]
(1) L-Glutamate => N-Acetyl-L-glutamate. Acetyl-CoA + L-Glutamate <=> CoA + N-Acetyl-L-glutamate (R00259, EC 2.3.1.1). Catalysed by amino-acid N-acetyltransferase: J7W19_18135; glutamate N-acetyltransferase / amino-acid N-acetyltransferase: argJ (J7W19_01330), argJ (J7W19_05495); N-acetylglutamate synthase: J7W19_21095.
(2) N-Acetyl-L-glutamate => N-Acetyl-L-glutamate 5-phosphate. ATP + N-Acetyl-L-glutamate <=> ADP + N-Acetyl-L-glutamate 5-phosphate (R02649, EC 2.7.2.8). Catalysed by acetylglutamate kinase: argB (J7W19_01325), argB (J7W19_05490).
(3) N-Acetyl-L-glutamate 5-phosphate => N-Acetyl-L-glutamate 5-semialdehyde. N-Acetyl-L-glutamate 5-semialdehyde + Orthophosphate + NADP+ <=> N-Acetyl-L-glutamate 5-phosphate + NADPH + H+ (R03443, EC 1.2.1.38). Catalysed by N-acetyl-gamma-glutamyl-phosphate reductase: J7W19_01335, J7W19_05500.
(4) N-Acetyl-L-glutamate 5-semialdehyde => N-Acetylornithine. N-Acetylornithine + 2-Oxoglutarate <=> N-Acetyl-L-glutamate 5-semialdehyde + L-Glutamate (R02283, EC 2.6.1.11). Catalysed by acetylornithine/N-succinyldiaminopimelate aminotransferase: J7W19_01320, J7W19_05485.
(5) N-Acetylornithine <=> L-Ornithine. N-Acetylornithine + L-Glutamate <=> L-Ornithine + N-Acetyl-L-glutamate (R02282, EC 2.3.1.35). Catalysed by glutamate N-acetyltransferase / amino-acid N-acetyltransferase: argJ.

[Further reactions]
- L-Glutamate <=> Ammonia. L-Glutamate + NAD+ + H2O <=> 2-Oxoglutarate + Ammonia + NADH + H+ (R00243, EC 1.4.1.2). Catalysed by glutamate dehydrogenase: J7W19_12170.
- Ammonia <=> Carbamoyl phosphate. ATP + Ammonia + HCO3- <=> ADP + Carbamoyl phosphate + H2O (R00150, EC 2.7.2.2). Catalysed by carbamate kinase: arcC (J7W19_00540).
- L-Arginine <=> L-Citrulline. L-Arginine + H2O <=> L-Citrulline + Ammonia (R00552, EC 3.5.3.6). Catalysed by arginine deiminase: J7W19_00550, J7W19_24790.
- L-Glutamine => Ammonia. L-Glutamine + H2O <=> L-Glutamate + Ammonia (R00256, EC 3.5.1.2, 6.3.5.5). Catalysed by glutaminase: J7W19_21745; carbamoyl-phosphate synthase large subunit: carB; carbamoyl-phosphate synthase small subunit: carA; phosphoribosylformylglycinamidine synthase subunit PurQ / glutaminase: purQ (J7W19_15065).
- Urea => Ammonia + HCO3-. Urea + 2 H2O <=> HCO3- + 2 Ammonia (R13420, EC 3.5.1.5). Catalysed by urease subunit alpha: J7W19_30385; urease subunit beta: J7W19_30380; urease subunit gamma: J7W19_30375.
- 2-Oxoglutarate => L-Glutamate. L-Alanine + 2-Oxoglutarate <=> Pyruvate + L-Glutamate (R00258, EC 2.6.1.2). Catalysed by alanine-synthesizing transaminase: J7W19_20535.
- 2-Oxoglutarate => L-Glutamate. L-Aspartate + 2-Oxoglutarate <=> Oxaloacetate + L-Glutamate (R00355, EC 2.6.1.1). Catalysed by aspartate aminotransferase: J7W19_14030.

This pathway is Arginine biosynthesis - Streptomyces mobaraensis.
KEGG pathway smob00220
Class: Metabolism > Amino acid metabolism

[Modules complete in this genome]
- Ornithine biosynthesis, glutamate => ornithine (M00028)
- Arginine biosynthesis, ornithine => arginine (M00844)
- Ornithine-ammonia cycle (M00978)
